# Cell cycle organisation > cell cycle control > cyclin-dependent regulation > cyclin-dependent protein kinase complex > catalytic component CDKF

Organism: Miscanthus sinensis
Source: MapMan bin assignment (PLAZA 5.0)

Genes assigned to this bin (2):
- Misin18G150800
- Misin19G141700

Identifier: 13.1.1.2.6
Parent bin: Cell cycle organisation > cell cycle control > cyclin-dependent regulation > cyclin-dependent protein kinase complex
